Vitamins and Cofactor Biosynthesis in Trichococcus palustris
Subsystem of EMBL GEMs Trichococcus palustris, a genome-scale metabolic model of Trichococcus palustris. It holds 6 reactions and 3 genes.
The model file names no subsystems; reactions are grouped by the subsystem or pathway that their identifiers have in BiGG, VMH, KEGG or MetaCyc, so a group may be only a fragment of its pathway.

reaction | equation | compartment | EC | gene rule | PMID
Acyl Carrier Protein Synthase | CoA + H2O => 2 H+ + Pantetheine 4'-phosphate + Adenosine 3',5'-bisphosphate | cytosol | 3.6.1.- | WP_087029840.1 | -
Hydroxymethylpyrimidine kinase (CTP) | 4-Amino-5-hydroxymethyl-2-methylpyrimidine + CTP => 4-Amino-2-methyl-5-phosphomethylpyrimidine + CDP + H+ | cytosol | - | WP_087034224.1 | -
Hydroxymethylpyrimidine kinase (UTP) | 4-Amino-5-hydroxymethyl-2-methylpyrimidine + UTP => 4-Amino-2-methyl-5-phosphomethylpyrimidine + H+ + UDP | cytosol | - | WP_087034224.1 | -
Hydroxymethylpyrimidine kinase (GTP) | 4-Amino-5-hydroxymethyl-2-methylpyrimidine + GTP => 4-Amino-2-methyl-5-phosphomethylpyrimidine + GDP + H+ | cytosol | - | WP_087034224.1 | -
5,10-methylenetetrahydrofolate reductase (FADH2) | FADH2 + H+ + 5,10-Methylenetetrahydrofolate => 5-Methyltetrahydrofolate + FAD | cytosol | 1.7.99.5 | - | -
Phosphopantothenate-cysteine ligase | D-4'-Phosphopantothenate + CTP + L-Cysteine => N-((R)-4-Phosphopantothenoyl)-L-cysteine + CDP + H+ + Phosphate | cytosol | 6.3.2.5 | WP_087032100.1 | -